Bv1_013030_fxre targets
Beta vulgaris, PlantRegMap

Method: promoter scan with the factor's binding motif, no further support

Genes with the motif in their promoter (301):
Bv1_001780_yemc, Bv1_002290_jsuj, Bv1_002380_oaoi, Bv1_004060_xhfp, Bv1_004840_ckcj, Bv1_005350_tmun, Bv1_006510_rrmw, Bv1_006690_gcmj, Bv1_008580_xfzg, Bv1_009260_dsts, Bv1_011280_pxii, Bv1_012240_pixh, Bv1_013520_mkik, Bv1_013910_xyfi, Bv1_014920_skmi, Bv1_018110_xrfj, Bv1_019910_hiyy, Bv1_020691z260, Bv1_021011z270, Bv1_021350_xamm, Bv1_021470_nnqf, Bv1_022880_shdw, Bv2_025070_iisn, Bv2_025080_gkdg, Bv2_026360_thut,
Bv2_028070_uprf, Bv2_028420_zpap, Bv2_029960_kjjz, Bv2_030780_kcxa, Bv2_032181z362, Bv2_032810_wxqi, Bv2_032870_nige, Bv2_032990_jeyh, Bv2_033820_mryc, Bv2_034730_thyx, Bv2_034840_gqmz, Bv2_036570_mwnn, Bv2_036740_hhax, Bv2_036941z420, Bv2_037040_ecax, Bv2_037050_yhwm, Bv2_037210_iuuk, Bv2_037881z459, Bv2_040240_kjpn, Bv2_041550_xdhx, Bv2_041880_eput, Bv2_042950_qcqd, Bv2_043010_xefo, Bv2_043740_gegs, Bv2_045560_qnua,
Bv2_045700_thdn, Bv2_045870_zrjz, Bv2_046740_cftk, Bv2_047721z673, Bv2_047880_zpwj, Bv3_049250_daej, Bv3_049290_kacx, Bv3_049540_tffq, Bv3_051410_xogi, Bv3_052020_qaqx, Bv3_052650_mykk, Bv3_053480_grhu, Bv3_053960_gwqm, Bv3_054910_zmii, Bv3_055890_dxrz, Bv3_058850_sdjs, Bv3_060030_ydrw, Bv3_060740_mupo, Bv3_061120_ofia, Bv3_064040_cpzx, Bv3_065380_unuw, Bv3_067880_htun, Bv3_068090_nzrr, Bv3_068890_oryo, Bv4_072120_puin,
Bv4_075270_cixt, Bv4_076000_uxhg, Bv4_077320_fhcp, Bv4_078530_skuh, Bv4_079440_yzxm, Bv4_080900_fedp, Bv4_080950_mxfp, Bv4_083750_cwjo, Bv4_085350_nfsz, Bv4_085530_fpty, Bv4_086760_aukk, Bv4_089130_owrs, Bv4_091180_ntuh, Bv4_091220_zayg, Bv4_091511z1145, Bv4_091560_asyi, Bv4_092150_uotf, Bv4_093160_tkop, Bv4_095510_acxw, Bv4_096150_cgjw, Bv4_096510_zyeg, Bv4_097410_rwod, Bv5_098810_ohxq, Bv5_100680_njto, Bv5_100710_wcar,
Bv5_101130_kuhk, Bv5_101670_xpru, Bv5_102280_rnra, Bv5_102580_pcwh, Bv5_104250_hkdf, Bv5_104490_oqaq, Bv5_105600_hjgh, Bv5_105870_iofd, Bv5_106250_gkpo, Bv5_107900_ceni, Bv5_108140_tjch, Bv5_108200_trsa, Bv5_108340_uoqe, Bv5_108730_xtuk, Bv5_108750_kzhc, Bv5_109791z1452, Bv5_110131z1470, Bv5_111290_fcct, Bv5_111500_qset, Bv5_116080_prza, Bv5_116810_xrxs, Bv5_118820_skwc, Bv5_121400_txsu, Bv5_122340_gsnu, Bv5_123351z1672,
Bv5_124870_ydpo, Bv5_125110_qwek, Bv5_125550_idwy, Bv5_126030_saqg, Bv6_127720_jfcx, Bv6_127970_uxkw, Bv6_135370_sfrp, Bv6_135590_xnqy, Bv6_136140_ruzh, Bv6_137920_ergn, Bv6_139260_hrzn, Bv6_139651z1876, Bv6_140271z1895, Bv6_141250_hkmu, Bv6_141271z1921, Bv6_141350_txqd, Bv6_142570_jxeg, Bv6_143451z2011, Bv6_143530_rfrj, Bv6_144960_eptf, Bv6_145150_nddy, Bv6_146810_goqt, Bv6_146820_nzhy, Bv6_147460_qofw, Bv6_148820_tgcr,
Bv6_151570_ymdg, Bv6_151610_saea, Bv6_152270_pkgz, Bv6_152290_uuqi, Bv6_153820_zsne, Bv6_155751z2228, Bv6_155850_rdsf, Bv7_157060_oyrd, Bv7_157300_nzga, Bv7_159570_afnu, Bv7_161470_pdkn, Bv7_162550_kofy, Bv7_164741z2438, Bv7_167750_fgdp, Bv7_167860_tkru, Bv7_168420_mhys, Bv7_168510_pfok, Bv7_170050_zqes, Bv7_170210_onnc, Bv7_171460_mico, Bv7_172020_nuoh, Bv7_173440_nxea, Bv7_173530_pcdi, Bv7_173750_orec, Bv7_173850_qioi,
Bv7_174320_zims, Bv7_175060_razt, Bv7_175670_mgyp, Bv7_178610_pjor, Bv7_179770_znwf, Bv8_181360_amkr, Bv8_182470_rroc, Bv8_184490_zkup, Bv8_186650_iaui, Bv8_187130_dscz, Bv8_187990_zxui, Bv8_188400_otup, Bv8_188750_yfuq, Bv8_188760_mjap, Bv8_189340_keyu, Bv8_189670_jukp, Bv8_190510_hnhm, Bv8_191710_zhxc, Bv8_192170_zkcq, Bv8_192311z2918, Bv8_193370_seom, Bv8_198830_apzz, Bv8_200780_mszu, Bv9_202960_arht, Bv9_203870_ycxw,
Bv9_204040_uouf, Bv9_204320_ynde, Bv9_205021z3043, Bv9_205131z3049, Bv9_205310_zyqz, Bv9_207050_hwdc, Bv9_208441z3163, Bv9_208500_wezj, Bv9_210810_mcrk, Bv9_211270_fxis, Bv9_213291z3291, Bv9_214810_jjji, Bv9_215570_ffhx, Bv9_215920_khns, Bv9_216090_aahd, Bv9_217221z3316, Bv9_218030_cory, Bv9_220780_hcsw, Bv9_221420_ohea, Bv9_221500_qwoo, Bv9_221671z3330, Bv9_222090_zkce, Bv9_222320_yqeq, Bv9_222601z3334, Bv9_222620_komk,
Bv9_225370_znnz, Bv9_225801z3373, Bv_000350_emwk, Bv_001250_pikf, Bv_002180_kjfx, Bv_003230_gqnd, Bv_003760_dhde, Bv_004000_mpnk, Bv_004100_ujuf, Bv_005621z170, Bv_005770_atmm, Bv_006920_mfhx, Bv_006960_afpn, Bv_007210_orig, Bv_007441z231, Bv_007580_turd, Bv_008680_mhfn, Bv_009240_oiqy, Bv_009281z280, Bv_009811z299, Bv_012480_pxer, Bv_012490_hrfm, Bv_013180_yhpy, Bv_013390_dkyh, Bv_013650_kntk,
Bv_015651z541, Bv_015931z551, Bv_017381z763, Bv_017681z823, Bv_019681z1232, Bv_020401z1348, Bv_020660_ojdn, Bv_020751z1408, Bv_021511z1529, Bv_021760_tuhm, Bv_022540_xuma, Bv_022751z1785, Bv_023460_sjyc, Bv_024051z2054, Bv_024111z2061, Bv_025671z2361, Bv_025970_gzjj, Bv_027311z2735, Bv_028451z2990, Bv_028451z2991, Bv_030601z3568, Bv_031421z3801, Bv_031711z3883, Bv_031730_krkq, Bv_032011z3953,
Bv_032291z4041, Bv_032561z4123, Bv_033151z4323, Bv_033841z4580, Bv_034930_nxjf, Bv_034951z4942, Bv_036151z5416, Bv_036701z5636, Bv_037071z5806, Bv_037261z5872, Bv_037271z5881, Bv_037321z5899, Bv_037401z5944, Bv_038801z6575, Bv_039211z6768, Bv_039611z6942, Bv_039861z7095, Bv_040051z7186, Bv_040281z7326, Bv_040591z7489, Bv_040621z7507, Bv_042001z8305, Bv_042171z8477, Bv_042461z8689, Bv_042570_eese,
Bv_043061z9249
